Organism: Nesterenkonia xinjiangensis. Proteins placed by automatic annotation (unreviewed entries).

Sub-pathway: FMN from riboflavin (ATP route)
Step 1 of 1: riboflavin kinase (EC 2.7.1.26); FAD synthase (EC 2.7.7.2). Genes: HNR09_002511 (A0A7Z0KBA6)
  riboflavin + ATP = FMN + ADP + H(+) [RHEA:14357]
  FMN + ATP + H(+) = FAD + diphosphate [RHEA:17237]

Pathway: FMN biosynthesis (cofactor biosynthesis) in Nesterenkonia xinjiangensis.
